S-adenosyl-L-methionine biosynthesis in Labedella endophytica

Class: Amino-acid biosynthesis. Proteins placed by automatic annotation (unreviewed entries).

Sub-pathway: S-adenosyl-L-methionine from L-methionine
Step 1 of 1: methionine adenosyltransferase (EC 2.5.1.6). Genes: metK (ELQ94_03870, A0A3S0VFW6)
  L-methionine + ATP + H2O = S-adenosyl-L-methionine + phosphate + diphosphate [RHEA:21080]
